EMBL GEMs Microbacterium sediminis YLB 01: Amino Acid Metabolism
Organism: Microbacterium sediminis YLB 01
4 reactions and 5 genes.
The model file names no subsystems; reactions are grouped by the subsystem or pathway that their identifiers have in BiGG, VMH, KEGG or MetaCyc, so a group may be only a fragment of its pathway.

reaction | equation | compartment | EC | gene rule | PMID
ALAD_L: L-alanine dehydrogenase | L-Alanine + H2O + NAD+ => H+ + NADH + Ammonium + Pyruvate | cytosol | 1.4.1.1 | WP_067028249.1 | -
PLPS: Pyridoxal-5-phosphate synthase | Glyceraldehyde 3-phosphate + L-Glutamine + Alpha-D-Ribose 5-phosphate => L-Glutamate + H+ + 3 H2O + Phosphate + Pyridoxal 5'-phosphate | cytosol | - | WP_067024045.1 and WP_067024048.1 | -
ORNTAC: Ornithine transacetylase | N2-Acetyl-L-ornithine + L-Glutamate <=> N-Acetyl-L-glutamate + Ornithine | cytosol | 2.3.1.35 | WP_067026067.1 | -
PUTA3 | L-Glutamate 5-semialdehyde + H2O + NAD+ => L-Glutamate + 2 H+ + NADH | cytosol | 1.2.1.88 | WP_067025904.1 | -

Genes: WP_067028249.1, WP_067026067.1, WP_067024045.1, WP_067024048.1, WP_067025904.1